Organism: Aegilops tauschii
Source: MapMan bin assignment (PLAZA 5.0)

Genes assigned to this bin (1):
- AET3Gv20408300

MapMan bin: Amino acid metabolism > biosynthesis > glutamate family > histidine > histidinol-phosphate phosphatase
Identifier: 4.1.1.2.8
Parent bin: Amino acid metabolism > biosynthesis > glutamate family > histidine
